beta-Lactam resistance - Thiothrix subterranea
KEGG pathway tsb01501
Organism: Thiothrix subterranea (Prokaryotes > Bacteria > other Gammaproteobacteria > Thiothrix)
The steps and any description are KEGG's general ones. This genome's genes are matched to them by orthology.
Class: Human Diseases > Drug resistance: antimicrobial

Interactions and regulation (reference wiring, genes placed by orthology)
Key: -> activation, -| inhibition, => induced expression, =| repressed expression, --- binding, -+- dissociation, ..> indirect effect, -/- lost interaction, ... state change.
beta-Lactam antibiotics -| HMY34_02975 [mrcA]; mrdA; HMY34_05145 [ftsI]; the complex of HMY34_12385 [acrA] + HMY34_10975 [tolC]
beta-Lactam antibiotics -> HMY34_11870 [ampG]; oppB group (oppB, HMY34_02260 [oppA], HMY34_19330 [oppC], HMY34_02410 [oppD], HMY34_17230 [oppF]) (indirect effect)
oppB group -> nagZ (indirect effect)
HMY34_11870 [ampG] -> nagZ (indirect effect)

Genes
HMY34_11870: MFS transporter [K08218]
nagZ (HMY34_02250): beta-N-acetylhexosaminidase [K01207; EC 3.2.1.52]
HMY34_02260: peptide ABC transporter substrate-binding protein [K15580]
oppB (HMY34_19335): oligopeptide ABC transporter permease OppB [K15581]
HMY34_19330: ABC transporter permease subunit [K15582]
HMY34_02410: ABC transporter ATP-binding protein [K15583]
HMY34_17230: ATP-binding cassette domain-containing protein [K10823]
HMY34_12385: efflux RND transporter periplasmic adaptor subunit [K03585]
HMY34_10975: TolC family outer membrane protein [K12340]
HMY34_02975: penicillin-binding protein 1A [K05366; EC 2.4.99.28, 3.4.16.4]
mrdA (HMY34_11920): penicillin-binding protein 2 [K05515; EC 3.4.16.4]
HMY34_05145: penicillin-binding protein 2 [K03587; EC 3.4.16.4]
